L-leucine biosynthesis in Alkalicaulis satelles

Class: Amino-acid biosynthesis. Proteins placed by automatic annotation (unreviewed entries).

Sub-pathway: L-leucine from 3-methyl-2-oxobutanoate
Step 2 of 4: 3-isopropylmalate dehydratase (EC 4.2.1.33). Genes: leuC (F1654_13210, A0A5M6Z8N6), leuD (F1654_13215, A0A5M6Z8P9), leuC (F1654_09350, A0A5M6ZGT9)
  (2R,3S)-3-isopropylmalate = (2S)-2-isopropylmalate [RHEA:32287]
Step 3 of 4: 3-isopropylmalate dehydrogenase (EC 1.1.1.85). Genes: leuB (F1654_13220, A0A5M6ZAT6)
  (2R,3S)-3-isopropylmalate + NAD(+) = 4-methyl-2-oxopentanoate + CO2 + NADH [RHEA:32271]
Step 4 of 4: branched-chain-amino-acid transaminase (EC 2.6.1.42). Genes: ilvE (F1654_13205, A0A5M6ZFJ1)
  L-valine + 2-oxoglutarate = 3-methyl-2-oxobutanoate + L-glutamate [RHEA:24813]
  L-leucine + 2-oxoglutarate = 4-methyl-2-oxopentanoate + L-glutamate [RHEA:18321]
  L-isoleucine + 2-oxoglutarate = (S)-3-methyl-2-oxopentanoate + L-glutamate [RHEA:24801]

Not placed at a step:
Other members. Genes: F1654_13200 (A0A5M6ZA73)
